Glycerolipid metabolism in Agrococcus jejuensis DSM 22002
Subsystem of EMBL GEMs Agrococcus jejuensis DSM 22002, a genome-scale metabolic model of Agrococcus jejuensis DSM 22002. It holds 3 reactions and 5 genes.
The model file names no subsystems; reactions are grouped by the subsystem or pathway that their identifiers have in BiGG, VMH, KEGG or MetaCyc, so a group may be only a fragment of its pathway.

- D-Glyceraldehyde + H+ + NADPH -> Glycerol + NADP+ in the cytosol. Alcohol dehydrogenase  glycerol  NADP (EC 1.1.1.72), encoded by WP_092502190.1 or WP_092504336.1.
- ATP + Dihydroxyacetone -> ADP + Dihydroxyacetone phosphate + H+ in the cytosol. Dihydroxyacetone kinase (EC 2.7.1.29), encoded by WP_092506765.1.
- D-Glyceraldehyde + H2O + NAD+ -> (R)-Glycerate + 2 H+ + NADH in the cytosol. D-Glyceraldehyde dehydrogenase (EC 1.2.1.3), encoded by WP_092502760.1 or WP_092504769.1.

Genes: WP_092502190.1, WP_092504336.1, WP_092506765.1, WP_092502760.1, WP_092504769.1